Organism: Pseudomonas saponiphila. Proteins placed by automatic annotation (unreviewed entries).

Member: starch synthase (EC 2.4.1.21). Genes: glgA (SAMN05216178_2906, A0A1H4NKR5)
  [(1->4)-alpha-D-glucosyl](n) + ADP-alpha-D-glucose = [(1->4)-alpha-D-glucosyl](n+1) + ADP + H(+) [RHEA:18189]
Other members. Genes: glgB (SAMN05216178_2899, A0A1H4NM62)

Pathway: glycogen biosynthesis (glycan biosynthesis) in Pseudomonas saponiphila.
